A KEGG organism pathway
Organism: Pedobacter ginsengisoli (Prokaryotes > Bacteria > Bacteroidota > Pedobacter)
Projected from a reference pathway through KEGG orthologs, so not all of it need apply to this organism.
Only part of this genome's gene assignments is listed here.

Reactions
  dTDP-glucose => dTDP-4-oxo-6-deoxy-D-glucose. dTDP-glucose <=> dTDP-4-oxo-6-deoxy-D-glucose + H2O (R06513, EC 4.2.1.46). Catalysed by dTDP-glucose 4,6-dehydratase: rfbB (CPT03_15095), CPT03_15110.

Name of this pathway: Acarbose and validamycin biosynthesis - Pedobacter ginsengisoli
KEGG pathway pgs00525
Class: Metabolism > Biosynthesis of other secondary metabolites
